Propanoate metabolism - Desulfovibrio ferrophilus
KEGG pathway dfl00640
Organism: Desulfovibrio ferrophilus (Prokaryotes > Bacteria > Thermodesulfobacteriota > Desulfovibrio)
The steps and any description are KEGG's general ones. This genome's genes are matched to them by orthology.
Class: Metabolism > Carbohydrate metabolism

[Reactions]
- (Z)-But-2-ene-1,2,3-tricarboxylate <=> (2S,3R)-3-Hydroxybutane-1,2,3-tricarboxylate. (2S,3R)-3-Hydroxybutane-1,2,3-tricarboxylate <=> (Z)-But-2-ene-1,2,3-tricarboxylate + H2O (R04425, EC 4.2.1.99). Catalysed by aconitate hydratase A / 2-methylisocitrate dehydratase: DFE_2051.
- Propanoyl-CoA <=> Propionyladenylate. Propionyladenylate + CoA <=> AMP + Propanoyl-CoA (R00926, EC 6.2.1.1). Catalysed by acetyl-CoA synthetase: DFE_2279, DFE_2628.
- Propionyladenylate <=> Propanoate. ATP + Propanoate <=> Diphosphate + Propionyladenylate (R01354, EC 6.2.1.1). Catalysed by acetyl-CoA synthetase: DFE_2279, DFE_2628.
- Propanoate <=> Propanoyl-CoA. ATP + Propanoate + CoA <=> ADP + Orthophosphate + Propanoyl-CoA (R00920, EC 6.2.1.13). Catalysed by acetate---CoA ligase (ADP-forming): DFE_1779, DFE_2169.
- Propanoyl phosphate <=> Propanoyl-CoA. Propanoyl-CoA + Orthophosphate <=> Propanoyl phosphate + CoA (R00921, EC 2.3.1.8). Catalysed by phosphate acetyltransferase: DFE_3293.
- Enzyme N6-(dihydrolipoyl)lysine => Enzyme N6-(lipoyl)lysine. Enzyme N6-(dihydrolipoyl)lysine + NAD+ <=> Enzyme N6-(lipoyl)lysine + NADH + H+ (R07618, EC 1.8.1.4). Catalysed by dihydrolipoyl dehydrogenase: DFE_1602.
- Propanoate <=> Propanoyl phosphate. ATP + Propanoate <=> ADP + Propanoyl phosphate (R01353, EC 2.7.2.1). Catalysed by acetate kinase: DFE_3294.
- Acetyl-CoA => Malonyl-CoA. ATP + Acetyl-CoA + HCO3- <=> ADP + Orthophosphate + Malonyl-CoA (R00742, EC 6.4.1.2). Catalysed by acetyl-CoA carboxylase carboxyl transferase subunit alpha: accD (DFE_1374).
- Succinate <=> Succinyl-CoA. ATP + Succinate + CoA <=> ADP + Orthophosphate + Succinyl-CoA (R00405, EC 6.2.1.5). Catalysed by succinyl-CoA synthetase alpha subunit: DFE_0173.

[Other genes on the map]
- acsA2 (DFE_2450): acetyl-coenzyme
